LPS lipid A biosynthesis in Candidatus Kurthia intestinigallinarum

Class: Bacterial outer membrane biogenesis. Proteins placed by automatic annotation (unreviewed entries).

Member: glucosamine-1-phosphate N-acetyltransferase (EC 2.3.1.157); UDP-N-acetylglucosamine diphosphorylase (EC 2.7.7.23). Genes: glmU (QI30_00135, A0A433RYU4)
  alpha-D-glucosamine 1-phosphate + acetyl-CoA = N-acetyl-alpha-D-glucosamine 1-phosphate + CoA + H(+) [RHEA:13725]
  N-acetyl-alpha-D-glucosamine 1-phosphate + UTP + H(+) = UDP-N-acetyl-alpha-D-glucosamine + diphosphate [RHEA:13509]
